A KEGG organism pathway
Organism: Oricola thermophila (Prokaryotes > Bacteria > Alphaproteobacteria > Oricola)
Genes are placed on KEGG's reference pathway by orthology. The organism may not use every step.

Reactions:
- L-Aspartate => 4-Phospho-L-aspartate. ATP + L-Aspartate <=> ADP + 4-Phospho-L-aspartate (R00480, EC 2.7.2.4). Catalysed by aspartate kinase: HTY61_17995.
- Sulfate => Adenylyl sulfate. ATP + Sulfate <=> Diphosphate + Adenylyl sulfate (R00529, EC 2.7.7.4). Catalysed by bifunctional enzyme CysN/CysC: cysN (HTY61_10040); sulfate adenylyltransferase subunit 2: cysD (HTY61_10035).
- Pyruvate + L-Aspartate 4-semialdehyde => (2S,4S)-4-Hydroxy-2,3,4,5-tetrahydrodipicolinate. L-Aspartate 4-semialdehyde + Pyruvate <=> (2S,4S)-4-Hydroxy-2,3,4,5-tetrahydrodipicolinate + H2O (R10147, EC 4.3.3.7). Catalysed by 4-hydroxy-tetrahydrodipicolinate synthase: HTY61_08510, dapA (HTY61_11310).
- (2S,4S)-4-Hydroxy-2,3,4,5-tetrahydrodipicolinate => 2,3,4,5-Tetrahydrodipicolinate. 2,3,4,5-Tetrahydrodipicolinate + NAD+ + H2O <=> (2S,4S)-4-Hydroxy-2,3,4,5-tetrahydrodipicolinate + NADH + H+ (R04198, EC 1.17.1.8). Catalysed by 4-hydroxy-tetrahydrodipicolinate reductase: HTY61_15590.
- (2S,4S)-4-Hydroxy-2,3,4,5-tetrahydrodipicolinate => 2,3,4,5-Tetrahydrodipicolinate. 2,3,4,5-Tetrahydrodipicolinate + NADP+ + H2O <=> (2S,4S)-4-Hydroxy-2,3,4,5-tetrahydrodipicolinate + NADPH + H+ (R04199, EC 1.17.1.8). Catalysed by 4-hydroxy-tetrahydrodipicolinate reductase: HTY61_15590.

Other genes on the map:
- HTY61_16065: aspartate-semialdehyde dehydrogenase [K00133; EC 1.2.1.11]

The pathway described above: Monobactam biosynthesis - Oricola thermophila
KEGG pathway orm00261
Class: Metabolism > Biosynthesis of other secondary metabolites
